UDP-alpha-D-glucuronate biosynthesis in Nocardia mexicana

Class: Nucleotide-sugar biosynthesis. Proteins placed by automatic annotation (unreviewed entries).

Sub-pathway: UDP-alpha-D-glucuronate from UDP-alpha-D-glucose
Step 1 of 1: UDP-glucose 6-dehydrogenase (EC 1.1.1.22). Genes: DFR68_110102 (A0A370GSM1)
  UDP-alpha-D-glucose + 2 NAD(+) + H2O = UDP-alpha-D-glucuronate + 2 NADH + 3 H(+) [RHEA:23596]
